A KEGG organism pathway
Organism: Persicimonas caeni (Prokaryotes > Bacteria > Deltaproteobacteria > Persicimonas)
Genes are placed on KEGG's reference pathway by orthology. The organism may not use every step.

## Reactions
Prostaglandin E2 => Prostaglandin F2alpha. Prostaglandin F2alpha + NADP+ <=> Prostaglandin E2 + NADPH + H+ (R02581, EC 1.1.1.184, 1.1.1.189). Catalysed by carbonyl reductase 1: FRD00_05770.

This pathway is Arachidonic acid metabolism - Persicimonas caeni.
KEGG pathway pcay00590
Class: Metabolism > Lipid metabolism
